A KEGG organism pathway
Organism: Candidatus Mycoplasma mahonii (Prokaryotes > Bacteria > Mycoplasmatota > Mycoplasma)
Projected from a reference pathway through KEGG orthologs, so not all of it need apply to this organism.
Only part of this genome's gene assignments is listed here.

Genes:
ptsP (O3I44_00345): phosphoenolpyruvate-protein phosphotransferase (PTS system enzyme I) [K08483; EC 2.7.3.9]

Name of this pathway: Phosphotransferase system (PTS) - Candidatus Mycoplasma mahonii
KEGG pathway mmah02060
Class: Environmental Information Processing > Membrane transport
